Organism: Olea europaea
Source: MapMan bin assignment (PLAZA 5.0)

Genes assigned to this bin (7):
Oeu002282.1, Oeu010129.1, Oeu018169.2, Oeu025797.2, Oeu027026.1, Oeu053383.1, Oeu058806.1

MapMan bin: Chromatin organisation > post-translational histone modification > PRC1 bifunctional histone ubiquitination and methylation reader complex > core components > modification writer component BMI1
Identifier: 12.3.6.1.1
Parent bin: Chromatin organisation > post-translational histone modification > PRC1 bifunctional histone ubiquitination and methylation reader complex > core components
